Organism: Acer truncatum
Source: MapMan bin assignment (PLAZA 5.0)

Fatty CoA reductase (6):
Atru.chr10.773, Atru.chr3.3303, Atru.chr3.3313, Atru.chr3.3314, Atru.chr3.3316, Atru.chr3.3477

Wax ester synthase diacylglycerol acyltransferase (3):
Atru.chr10.1462 Atru.chr10.1465 Atru.chr12.1877

MapMan bin: Cell wall organisation > cutin and suberin > cuticular lipid formation > acyl-reduction pathway
Identifier: 21.9.1.6
Parent bin: Cell wall organisation > cutin and suberin > cuticular lipid formation
Child terms with annotated genes: Cell wall organisation > cutin and suberin > cuticular lipid formation > acyl-reduction pathway > fatty acyl CoA reductase (6); Cell wall organisation > cutin and suberin > cuticular lipid formation > acyl-reduction pathway > wax ester synthase and diacylglycerol acyltransferase (3)
